One subsystem of Path2Models BMID000000142399, a genome-scale metabolic model of Azospirillum brasilense Sp245: 1 reaction and 3 genes.
The model assigns no subsystems; reactions are grouped by the KEGG pathway of their KEGG reaction, so a group may be only a fragment of its pathway. Arrows are two-way because the pipeline did not curate directions.

1. dTDPglucose 4,6-hydro-lyase, EC 4.2.1.46
   H2O + dTDP-4-dehydro-6-deoxy-alpha-D-glucose <-> dTDP-alpha-D-glucose  (intracellular)
   Genes: AZOBR_p210167 or AZOBR_p60005 or AZOBR_p60078

Subsystem: Biosynthesis of vancomycin group antibiotics